L-kynurenine degradation in Myotis brandtii

Class: Amino-acid degradation. Proteins placed by automatic annotation (unreviewed entries).

Sub-pathway: kynurenate from L-kynurenine
Step 1 of 2: kynurenine--oxoglutarate transaminase (EC 2.6.1.7); cysteine-S-conjugate beta-lyase (EC 4.4.1.13); kynurenine--glyoxylate transaminase (EC 2.6.1.63). Genes: D623_10016401 (S7NQV7)
  L-kynurenine + 2-oxoglutarate = kynurenate + L-glutamate + H2O [RHEA:65560]
  an S-substituted L-cysteine + H2O = a thiol + pyruvate + NH4(+) [RHEA:18121]
  L-kynurenine + glyoxylate = kynurenate + glycine + H2O [RHEA:65896]
  3-hydroxy-L-kynurenine + glyoxylate = xanthurenate + glycine + H2O [RHEA:65900]
